Malonyl-CoA biosynthesis in Clostridium acetireducens DSM 10703

Class: Lipid metabolism. Proteins placed by automatic annotation (unreviewed entries).

Sub-pathway: malonyl-CoA from acetyl-CoA
Step 1 of 1: biotin carboxylase (EC 6.3.4.14). Genes: accC (CLOACE_09580, A0A1E8EZP8)
  N(6)-biotinyl-L-lysyl-[protein] + hydrogencarbonate + ATP = N(6)-carboxybiotinyl-L-lysyl-[protein] + ADP + phosphate + H(+) [RHEA:13501]
Step 1 of 1: acetyl-CoA carboxytransferase (EC 2.1.3.15). Genes: accD (CLOACE_09570, A0A1E8EZS2), accA (CLOACE_09560, A0A1E8F0F2)
  N(6)-carboxybiotinyl-L-lysyl-[protein] + acetyl-CoA = N(6)-biotinyl-L-lysyl-[protein] + malonyl-CoA [RHEA:54728]
